Hypertrophic cardiomyopathy - Balaenoptera acutorostrata scammoni (minke whale)
KEGG pathway bacu05410
Organism: Balaenoptera acutorostrata scammoni (minke whale) (Eukaryotes > Animals > Mammals > Artiodactyla)
Projected from a reference pathway through KEGG orthologs, so not all of it need apply to this organism.
Class: Human Diseases > Cardiovascular disease

## Interactions and regulation (reference wiring, genes placed by orthology)
* LAMA2/LAMA1 binds DAG1.
* DAG1 binds DAG1.
* ITGB1 group (ITGB1, ITGB3, ITGB4, ITGB5, ITGB6, ITGB7, ITGB8) binds ACTG1/ACTB.
* SSPN binds the complex of SGCD + SGCG/SGCZ + SGCB + SGCA/SGCE.
* DTNA binds the complex of SNTA1/SNTB1/SNTB2 + NOS1.
* CAV3 binds NOS1.
* TNNC1 binds TNNI3 and TNNT2.
* TNNT2 binds TNNI3 and TPM1 group (TPM1, TPM2, TPM3, TPM4, LOC103002139, LOC103004609, LOC103010318, LOC130707676).
* TNNI3 binds ACTC1.
* ACTC1 binds TPM1 group and MYH7/MYH6.
* MYH7/MYH6 binds MYL3 and MYL2.
* MYBPC3 binds MYH7/MYH6.

## Genes
* ACE (103000257): angiotensin-converting enzyme-like [K01283; EC 3.4.15.1]
* 103017916: angiotensin-converting enzyme-like [K01283; EC 3.4.15.1]
* TNF (103005897): tumor necrosis factor [K03156]
* CACNA1C (103019389): calcium voltage-gated channel subunit alpha1 C [K04850]
* CACNA1D (103001906): calcium voltage-gated channel subunit alpha1 D [K04851]
* CACNA1F (102998540): calcium voltage-gated channel subunit alpha1 F [K04853]
* CACNA1S (103014409): calcium voltage-gated channel subunit alpha1 S [K04857]
* CACNA2D1 (103020121): calcium channel, voltage-dependent, alpha 2/delta subunit 1 [K04858]
* CACNA2D2 (103003434): calcium voltage-gated channel auxiliary subunit alpha2delta 2 [K04859]
* CACNA2D3 (103004210): calcium voltage-gated channel auxiliary subunit alpha2delta 3 [K04860]
* CACNA2D4 (103019660): calcium voltage-gated channel auxiliary subunit alpha2delta 4 [K04861]
* CACNB1 (103017826): voltage-dependent L-type calcium channel subunit beta-1-like [K04862]
* CACNB2 (103013626): calcium voltage-gated channel auxiliary subunit beta 2 [K04863]
* CACNB3 (103004138): calcium voltage-gated channel auxiliary subunit beta 3 [K04864]
* CACNB4 (103013367): calcium voltage-gated channel auxiliary subunit beta 4 [K04865]
* CACNG1 (103003619): calcium voltage-gated channel auxiliary subunit gamma 1 [K04866]
* CACNG2 (103010602): calcium voltage-gated channel auxiliary subunit gamma 2 [K04867]
* CACNG3 (103012821): calcium voltage-gated channel auxiliary subunit gamma 3 [K04868]
* CACNG4 (103005857): calcium voltage-gated channel auxiliary subunit gamma 4 [K04869]
* CACNG5 (103004251): calcium voltage-gated channel auxiliary subunit gamma 5 [K04870]
* CACNG6 (103016995): calcium voltage-gated channel auxiliary subunit gamma 6 [K04871]
* CACNG7 (103017273): calcium voltage-gated channel auxiliary subunit gamma 7 [K04872]
* CACNG8 (103002569): calcium voltage-gated channel auxiliary subunit gamma 8 [K04873]
* RYR2 (103000050): ryanodine receptor 2 [K04962]
* IL6 (103008558): interleukin 6 [K05405]
* IGF1 (103014780): insulin like growth factor 1 [K05459]
* LAMA2 (102998029): laminin subunit alpha 2 [K05637]
* LAMA1 (103011922): laminin subunit alpha 1 [K05637]
* ACTG1 (103005004): actin gamma 1 [K05692]
* ACTB (103015338): actin beta [K05692]
* ITGB1 (103008019): integrin subunit beta 1 [K05719]
* SLC8A2 (103003153): solute carrier family 8 member A2 [K05849]
* SLC8A3 (103017102): solute carrier family 8 member A3 [K05849]
* SLC8A1 (103019260): solute carrier family 8 member A1 [K05849]
* ATP2A1 (102997251): ATPase sarcoplasmic/endoplasmic reticulum Ca2+ transporting 1 [K05853; EC 7.2.2.10]
* ATP2A2 (102998569): ATPase sarcoplasmic/endoplasmic reticulum Ca2+ transporting 2 [K05853; EC 7.2.2.10]
* ATP2A3 (103008249): ATPase sarcoplasmic/endoplasmic reticulum Ca2+ transporting 3 [K05853; EC 7.2.2.10]
* TNNC1 (103015095): troponin C1, slow skeletal and cardiac type [K05865]
* DAG1 (103018341): dystroglycan 1 [K06265]
* ITGA2B (102999724): integrin subunit alpha 2b [K06476]
* ITGA1 (103016121): integrin subunit alpha 1 [K06480]
* ITGA2 (103016586): integrin subunit alpha 2 [K06481]
* ITGA3 (103017998): integrin subunit alpha 3 [K06482]
* ITGA4 (103010335): integrin subunit alpha 4 [K06483]
* ITGA5 (103011640): integrin subunit alpha 5 [K06484]
* ITGA6 (103017654): integrin subunit alpha 6 [K06485]
* ITGAV (103000411): integrin subunit alpha V [K06487]
* ITGB3 (103005345): integrin subunit beta 3 [K06493]
* ITGB4 (103016174): integrin subunit beta 4 [K06525]
* ITGA7 (103006781): integrin subunit alpha 7 [K06583]
* ITGA8 (103020775): integrin subunit alpha 8 [K06584]
* ITGA9 (103013408): integrin subunit alpha 9 [K06585]
* ITGA10 (103004608): integrin subunit alpha 10 [K06586]
* ITGA11 (103015659): integrin subunit alpha 11 [K06587]
* ITGB5 (103010943): integrin subunit beta 5 [K06588]
* ITGB6 (103009431): integrin subunit beta 6 [K06589]
* ITGB7 (103006205): integrin subunit beta 7 [K06590]
* ITGB8 (103005840): integrin subunit beta 8 [K06591]
* PRKAA2 (103018222): protein kinase AMP-activated catalytic subunit alpha 2 [K07198; EC 2.7.11.31]
* PRKAA1 (103019090): protein kinase AMP-activated catalytic subunit alpha 1 [K07198; EC 2.7.11.31]
* PRKAB1 (103015065): protein kinase AMP-activated non-catalytic subunit beta 1 [K07199]
* PRKAB2 (103019135): protein kinase AMP-activated non-catalytic subunit beta 2 [K07199]
* PRKAG3 (102999310): protein kinase AMP-activated non-catalytic subunit gamma 3 [K07200]
* PRKAG2 (103000853): protein kinase AMP-activated non-catalytic subunit gamma 2 [K07200]
* PRKAG1 (103017735): protein kinase AMP-activated non-catalytic subunit gamma 1 [K07200]
* DES (103010232): desmin [K07610]
* TPM3 (103000535): tropomyosin 3 [K09290]
* LOC103002139 (103002139): tropomyosin alpha-3 chain-like [K09290]
* LOC103004609 (103004609): tropomyosin alpha-3 chain-like [K09290]
* LOC103010318 (103010318): tropomyosin 3 [K09290]
* LOC130707676 (130707676): tropomyosin 3 [K09290]
* AGT (103008704): angiotensinogen [K09821]
* MYL2 (103016555): myosin light chain 2 [K10351]
* TPM1 (103017195): tropomyosin 1 (alpha) [K10373]
* TPM2 (102999532): tropomyosin 2 (beta) [K10374]
* TPM4 (103008460): tropomyosin 4 [K10375]
* TNNI3 (103008175): troponin I3, cardiac type [K12044]
* TNNT2 (103012630): troponin T2, cardiac type [K12045]
* ACTC1 (103001576): actin, alpha, cardiac muscle 1 [K12314]
* SGCD (103008277): delta-sarcoglycan [K12563]
* SGCG (103002032): gamma-sarcoglycan [K12564]
* SGCA (103019470): alpha-sarcoglycan [K12565]
* SGCB (103006390): beta-sarcoglycan [K12566]
* 103014047: titin-like [K12567; EC 2.7.11.1]
* TTN (103014327): titin-like [K12567; EC 2.7.11.1]
* MYBPC3 (102998160): myosin-binding protein C, cardiac-type [K12568]
* EMD (102999750): emerin [K12569]
* LMNA (103007926): lamin A/C [K12641]
* MYL3 (102999204): myosin light chain 3 [K12749]
* CAV3 (103014158): caveolin 3 [K12959]
* NOS1 (103008209): nitric oxide synthase 1 [K13240; EC 1.14.13.39]
* TGFB1 (103002687): transforming growth factor beta 1 [K13375]
* TGFB2 (103001453): transforming growth factor beta 2 [K13376]
* TGFB3 (103001029): transforming growth factor beta 3 [K13377]
* EDN1 (103016665): endothelin 1 [K16366]
* MYH7 (103014002): myosin heavy chain 7 [K17751]
* MYH6 (103020695): myosin heavy chain 6 [K17751]
* SSPN (103017807): sarcospan [K22194]
* SNTA1 (103008228): alpha-syntrophin [K24063]
* SNTB1 (103003808): beta-syntrophin [K24064]
* SNTB2 (103018934): beta-syntrophin [K24064]
* DTNA (103001956): dystrobrevin alpha [K26998]
* SGCE (103005070): epsilon-sarcoglycan [K27061]
* SGCZ (103014721): zeta-sarcoglycan [K27062]
